A KEGG organism pathway
Organism: Brucella pseudogrignonensis (Prokaryotes > Bacteria > Alphaproteobacteria > Brucella)
The steps and any description are KEGG's general ones. This genome's genes are matched to them by orthology.

## Reactions
  Gangliotriaosylceramide-II3 sulfate => Lactosylceramide sulfate. Gangliotriaosylceramide-II3 sulfate + H2O <=> Lactosylceramide sulfate + N-Acetyl-D-galactosamine (R12963, EC 3.2.1.52). Catalysed by hexosaminidase: A8A54_10575.
  Globoside => alpha-D-Galactosyl-(1->4)-beta-D-galactosyl-(1->4)-beta-D-glucosyl-(1<->1)-ceramide. alpha-D-Galactosyl-(1->4)-beta-D-galactosyl-(1->4)-beta-D-glucosyl-(1<->1)-ceramide + N-Acetyl-D-galactosamine <=> Globoside + H2O (R04184, EC 3.2.1.52). Catalysed by hexosaminidase: A8A54_10575.
  N-Acetyl-D-galactosaminyl-(N-acetylneuraminyl)-D-galactosyl-D-glucosylceramide => GM3. N-Acetyl-D-galactosaminyl-(N-acetylneuraminyl)-D-galactosyl-D-glucosylceramide + H2O <=> GM3 + N-Acetyl-D-galactosamine (R04586, EC 3.2.1.52). Catalysed by hexosaminidase: A8A54_10575.
  GA2 => Lactosylceramide. GA2 + H2O <=> Lactosylceramide + N-Acetyl-D-galactosamine (R03492, EC 3.2.1.52). Catalysed by hexosaminidase: A8A54_10575.

This pathway is Sphingolipid metabolism - Brucella pseudogrignonensis.
KEGG pathway ops00600
Class: Metabolism > Lipid metabolism
